One subsystem of AGORA2 Streptococcus thoraltensis DSM 12221, a genome-scale metabolic model of Streptococcus thoraltensis DSM 12221, version 2.01: 9 reactions and 10 genes.

1. Erythrose 4-phosphate dehydrogenase, EC 1.2.1.72
   D-Erythrose 4-phosphate + H2O + NAD+ <-> 4-Phospho-D-erythronate + 2 H+ + NADH  (cytosol)
   Genes: 1123318.3.2103.peg

2. Erythronate 4-phosphate (4per) dehydrogenase, EC 1.1.1.290
   4-Phospho-D-erythronate + NAD+ <-> H+ + NADH + 2-Oxo-3-hydroxy-4-phosphobutanoate  (cytosol)
   Genes: 1123318.3.1011_4.peg or 1123318.3.646_4.peg or 1123318.3.936_4.peg

3. O-Phospho-4-hydroxy-L-threonine:2-oxoglutarate aminotransferase, EC 2.6.1.52
   L-glutamate + 2-Oxo-3-hydroxy-4-phosphobutanoate <-> 2-Oxoglutarate + O-Phospho-4-hydroxy-L-threonine  (cytosol)
   Genes: 1123318.3.934.peg

4. 4-Hydroxy-L-threonine synthase, EC 4.2.3.1
   H2O + O-Phospho-4-hydroxy-L-threonine -> 4-Hydroxy-L-threonine + phosphate  (cytosol)
   Genes: g.29709.CDS.1038

5. NAD-dependent threonine 4-phosphate dehydrogenase, EC 1.1.1.262
   NAD+ + O-Phospho-4-hydroxy-L-threonine <-> 2-Amino-3-oxo-4-phosphonooxybutyrate + H+ + NADH  (cytosol)
   Genes: 1123318.3.993_6.peg

6. 4-hydroxythreonine-4-phosphate dehydrogenase, EC 1.1.1.262
   2-Amino-3-oxo-4-phosphonooxybutyrate + H+ -> 3-Amino-2-oxopropyl phosphate + CO2  (cytosol)
   Genes: g.29709.CDS.0

7. Pyridoxamine Kinase, EC 2.7.1.35
   ATP + Pyridoxamine -> ADP + H+ + Pyridoxamine 5-phosphate  (cytosol)
   Genes: g.29709.CDS.839

8. Pyridoxal Kinase, EC 2.7.1.35
   ATP + Pyridoxal -> ADP + H+ + Pyridoxal 5-phosphate  (cytosol)
   Genes: 1123318.3.1957_12.peg

9. Pyridoxine Kinase, EC 2.7.1.35
   ATP + Pyridoxine -> ADP + H+ + Pyridoxine 5-phosphate  (cytosol)
   Genes: g.29709.CDS.839

Genes: g.29709.CDS.1038, g.29709.CDS.0, 1123318.3.2103.peg, 1123318.3.934.peg, 1123318.3.1011_4.peg, 1123318.3.646_4.peg, 1123318.3.936_4.peg, 1123318.3.993_6.peg, g.29709.CDS.839, 1123318.3.1957_12.peg

Subsystem: Vitamin B6 metabolism